Organism: Buttiauxella izardii. Proteins placed by automatic annotation (unreviewed entries).

Member: UDP-N-acetylglucosamine diphosphorylase (EC 2.7.7.23); glucosamine-1-phosphate N-acetyltransferase (EC 2.3.1.157). Genes: glmU (D6029_05960, A0A3A5JUF2)
  N-acetyl-alpha-D-glucosamine 1-phosphate + UTP + H(+) = UDP-N-acetyl-alpha-D-glucosamine + diphosphate [RHEA:13509]
  alpha-D-glucosamine 1-phosphate + acetyl-CoA = N-acetyl-alpha-D-glucosamine 1-phosphate + CoA + H(+) [RHEA:13725]

Pathway: LPS lipid A biosynthesis (bacterial outer membrane biogenesis) in Buttiauxella izardii.
